Organism: Cardamine hirsuta
Source: MapMan bin assignment (PLAZA 5.0)

Genes assigned to this bin (1):
- CARHR065490

MapMan bin: Protein biosynthesis > aminoacyl-tRNA synthetase activities > phenylalanine-tRNA ligase heterodimer > subunit beta
Identifier: 17.2.16.2
Parent bin: Protein biosynthesis > aminoacyl-tRNA synthetase activities > phenylalanine-tRNA ligase heterodimer
